Sphingolipid metabolism - Wallemia ichthyophaga
KEGG pathway wic00600
Organism: Wallemia ichthyophaga (Eukaryotes > Fungi > Basidiomycetes > Wallemiomycetes)
The steps and any description are KEGG's general ones. This genome's genes are matched to them by orthology.
Class: Metabolism > Lipid metabolism

Ceramide biosynthesis (module M00094, complete in this genome)
1. Palmitoyl-CoA + L-Serine => 3-Dehydrosphinganine. Palmitoyl-CoA + L-Serine <=> 3-Dehydrosphinganine + CoA + CO2 (R01281, EC 2.3.1.50). Catalysed by serine palmitoyltransferase: J056_002948, J056_001850.
2. 3-Dehydrosphinganine => Sphinganine. Sphinganine + NADP+ <=> 3-Dehydrosphinganine + NADPH + H+ (R02978, EC 1.1.1.102). Catalysed by 3-dehydrosphinganine reductase: J056_000941.
3. Sphinganine => Dihydroceramide. Acyl-CoA + Sphinganine <=> CoA + Dihydroceramide (R06517, EC 2.3.1.297). Catalysed by very-long-chain ceramide synthase: J056_003238, J056_003251.
4. Dihydroceramide => N-Acylsphingosine. Dihydroceramide + 2 Ferrocytochrome b5 + Oxygen + 2 H+ <=> N-Acylsphingosine + 2 Ferricytochrome b5 + 2 H2O (R06519, EC 1.14.19.17). Catalysed by sphingolipid 4-desaturase/C4-monooxygenase: J056_004289.

Sphingosine degradation (module M00100, complete in this genome)
1. Sphingosine => Sphingosine 1-phosphate. Sphingosine + ATP <=> Sphingosine 1-phosphate + ADP (R01926, EC 2.7.1.91). Catalysed by sphingosine kinase: J056_003046, J056_003047.
2. Sphingosine 1-phosphate => Ethanolamine phosphate. Sphingosine 1-phosphate <=> Ethanolamine phosphate + Hexadecenal (R06516, EC 4.1.2.27). Catalysed by sphinganine-1-phosphate aldolase: J056_001136.

Further reactions
- N-Acylsphingosine => Glucosylceramide. UDP-glucose + N-Acylsphingosine <=> UDP + Glucosylceramide (R01497, EC 2.4.1.80). Catalysed by ceramide glucosyltransferase: J056_001567.
- Sphinganine => Sphinganine 1-phosphate. ATP + Sphinganine <=> ADP + Sphinganine 1-phosphate (R02976, EC 2.7.1.91). Catalysed by sphingosine kinase: J056_003046, J056_003047.
- Sphinganine 1-phosphate => Ethanolamine phosphate. Sphinganine 1-phosphate <=> Ethanolamine phosphate + Hexadecanal (R02464, EC 4.1.2.27). Catalysed by sphinganine-1-phosphate aldolase: J056_001136.
- Sphinganine 1-phosphate => Sphinganine. Sphinganine 1-phosphate + H2O <=> Sphinganine + Orthophosphate (R06520, EC 3.1.3.4, 3.1.3.-). Catalysed by dihydrosphingosine 1-phosphate phosphatase: J056_000583.
- Sphinganine => Phytosphingosine. Sphinganine + 2 Ferrocytochrome b5 + Oxygen + 2 H+ <=> Phytosphingosine + 2 Ferricytochrome b5 + H2O (R06525, EC 1.14.18.5). Catalysed by sphinganine C4-monooxygenase: J056_001356.
- Phytosphingosine => Phytoceramide. C26-CoA + Phytosphingosine <=> CoA + Phytoceramide (R06527, EC 2.3.1.297). Catalysed by very-long-chain ceramide synthase: J056_003238, J056_003251.
- Dihydroceramide => Phytoceramide. Dihydroceramide + 2 Ferrocytochrome b5 + Oxygen + 2 H+ <=> Phytoceramide + 2 Ferricytochrome b5 + H2O (R06526, EC 1.14.18.5). Catalysed by sphinganine C4-monooxygenase: J056_001356.
- Sphingomyelin => N-Acylsphingosine. Sphingomyelin + H2O <=> N-Acylsphingosine + Choline phosphate (R02541, EC 3.1.4.12). Catalysed by sphingomyelin phosphodiesterase 2: J056_001415.
- Digalactosylceramide => Galactosylceramide. Digalactosylceramide + H2O <=> Galactosylceramide + D-Galactose (R04019, EC 3.2.1.22). Catalysed by alpha-galactosidase: J056_002769.
- Gangliotriaosylceramide-II3 sulfate => Lactosylceramide sulfate. Gangliotriaosylceramide-II3 sulfate + H2O <=> Lactosylceramide sulfate + N-Acetyl-D-galactosamine (R12963, EC 3.2.1.52). Catalysed by hexosaminidase: J056_002338.
- Globoside => alpha-D-Galactosyl-(1->4)-beta-D-galactosyl-(1->4)-beta-D-glucosyl-(1<->1)-ceramide. alpha-D-Galactosyl-(1->4)-beta-D-galactosyl-(1->4)-beta-D-glucosyl-(1<->1)-ceramide + N-Acetyl-D-galactosamine <=> Globoside + H2O (R04184, EC 3.2.1.52). Catalysed by hexosaminidase: J056_002338.
- alpha-D-Galactosyl-(1->4)-beta-D-galactosyl-(1->4)-beta-D-glucosyl-(1<->1)-ceramide => Lactosylceramide. alpha-D-Galactosyl-(1->4)-beta-D-galactosyl-(1->4)-beta-D-glucosyl-(1<->1)-ceramide + H2O <=> D-Galactose + Lactosylceramide (R03618, EC 3.2.1.22). Catalysed by alpha-galactosidase: J056_002769.
- N-Acetyl-D-galactosaminyl-(N-acetylneuraminyl)-D-galactosyl-D-glucosylceramide => GM3. N-Acetyl-D-galactosaminyl-(N-acetylneuraminyl)-D-galactosyl-D-glucosylceramide + H2O <=> GM3 + N-Acetyl-D-galactosamine (R04586, EC 3.2.1.52). Catalysed by hexosaminidase: J056_002338.
- GA2 => Lactosylceramide. GA2 + H2O <=> Lactosylceramide + N-Acetyl-D-galactosamine (R03492, EC 3.2.1.52). Catalysed by hexosaminidase: J056_002338.

Compounds on the reference map, across all species
L-Serine; Palmitoyl-CoA; N-Acylsphingosine; Sphingosine; Ethanolamine phosphate; Sphingomyelin; Sphinganine; Sphinganine 1-phosphate; Glucosylceramide; Lactosylceramide; Psychosine; Galactosylceramide; 3-Dehydrosphinganine; Ceramide 1-phosphate; D-Glucosylsphingosine; Globoside; Lactosylceramide sulfate; Sphingosyl-phosphocholine; GM3; alpha-D-Galactosyl-(1->4)-beta-D-galactosyl-(1->4)-beta-D-glucosyl-(1<->1)-ceramide; N-Acetyl-D-galactosaminyl-(N-acetylneuraminyl)-D-galactosyl-D-glucosylceramide; D-Galactosyl-N-acetyl-D-galactosaminyl-(N-acetylneuraminyl)-D-galactosyl-D-glucosylceramide; Ceramide 2-aminoethylphosphonate; Ceramide phosphoethanolamine; Sphingosine 1-phosphate; Sulfatide; Digalactosylceramide; Digalactosylceramide sulfate; GM4; GA2; GA1; Dihydroceramide; Phytosphingosine; Phytoceramide; Gangliotriaosylceramide-II3 sulfate

Modules complete in this genome
- Sphingosine degradation (M00100)
- Ceramide biosynthesis (M00094)

Related pathways
- Glycine, serine and threonine metabolism; Glycosphingolipid biosynthesis - globo and isoglobo series; Glycosphingolipid biosynthesis - ganglio series
